Exopolysaccharide biosynthesis - Deinococcus peraridilitoris
KEGG pathway dpd00543
Organism: Deinococcus peraridilitoris (Prokaryotes > Bacteria > Deinococcota > Deinococcus)
Genes are placed on KEGG's reference pathway by orthology. The organism may not use every step.
Only part of this genome's gene assignments is listed here.
Class: Metabolism > Glycan biosynthesis and metabolism

Genes
  Deipe_3206: UDP-N-acetylmuramyl pentapeptide phosphotransferase/UDP-N-acetylglucosamine-1-phosphate transferase [K02851; EC 2.7.8.33, 2.7.8.35]
